One subsystem of 110505.10 (emmamglass/ProbioticsAndWomensHealth), a genome-scale metabolic model of Mycobacterium heckeshornense: 4 reactions and 1 gene.
The model file names no subsystems; reactions are grouped by the subsystem or pathway that their identifiers have in BiGG, VMH, KEGG or MetaCyc, so a group may be only a fragment of its pathway.
Identifiers like tbh:Tbon_07320 are KEGG genes, often of other species, which seem to stand in for this genome's matching genes.

reaction | equation | compartment | EC | gene rule | PMID
5,6-EET hydrolase | 5,6-DHET -> 5,6-EET + H2O | cytosol | 3.3.2.10 | tbh:Tbon_07320 | -
11,12-EET hydrolase | 11,12-DHET -> 11,12-EET + H2O | cytosol | 3.3.2.10 | tbh:Tbon_07320 | -
8,9-EET hydrolase | 8,9-DHET -> 8,9-EET + H2O | cytosol | 3.3.2.10 | tbh:Tbon_07320 | -
14,15-EET hydrolase | 14,15-DHET -> 14,15-EET + H2O | cytosol | 3.3.2.10 | tbh:Tbon_07320 | -

Subsystem: Arachidonic acid metabolism